Lipoprotein biosynthesis (N-acyl transfer) in Actinoplanes lutulentus

Class: Protein modification. Proteins placed by automatic annotation (unreviewed entries).

Member: apolipoprotein N-acyltransferase (EC 2.3.1.269). Genes: lnt (B0I29_111194, A0A327ZAY4)
  N-terminal S-1,2-diacyl-sn-glyceryl-L-cysteinyl-[lipoprotein] + a glycerophospholipid = N-acyl-S-1,2-diacyl-sn-glyceryl-L-cysteinyl-[lipoprotein] + a 2-acyl-sn-glycero-3-phospholipid + H(+) [RHEA:48228]
